Pathway: Biosynthesis of various plant secondary metabolites - Salvia miltiorrhiza (redroot sage)
KEGG pathway smil00999
Organism: Salvia miltiorrhiza (redroot sage) (Eukaryotes > Plants > Eudicots > Mint family)
Genes are placed on KEGG's reference pathway by orthology. The organism may not use every step.
Only part of this genome's gene assignments is listed here.
Class: Metabolism > Biosynthesis of other secondary metabolites

Reactions
(S)-2,3-Epoxysqualene <=> beta-Amyrin (R06469, EC 5.4.99.39). Catalysed by beta-amyrin synthase: 131020649, 131020807.
L-Methionine => S-Adenosyl-L-methionine. Orthophosphate + Diphosphate + S-Adenosyl-L-methionine <=> ATP + L-Methionine + H2O (R00177, EC 2.5.1.6). Catalysed by S-adenosylmethionine synthetase: 130997815, 130997816, 131007166, 131008969, 131020510.
S-Adenosyl-L-methionine => Nicotianamine. 3 S-Adenosyl-L-methionine <=> 3 5'-Methylthioadenosine + Nicotianamine (R00075, EC 2.5.1.43). Catalysed by nicotianamine synthase: 131009005, 131009460.
cis-beta-D-Glucosyl-2-hydroxycinnamate => cis-2-Hydroxycinnamate. cis-beta-D-Glucosyl-2-hydroxycinnamate + H2O <=> cis-2-Hydroxycinnamate + D-Glucose (R04998, EC 3.2.1.21). Catalysed by beta-glucosidase: 130986997, 131015985, 131022085; beta-glucosidase: 130997553, 131006746, 131020433, 131022759, 131023090, 131026613; beta-glucosidase: 130990302.
Feruloyl-CoA => 6-Hydroxyferuloyl-CoA. Feruloyl-CoA + 2-Oxoglutarate + Oxygen <=> 6-Hydroxyferuloyl-CoA + Succinate + CO2 (R11549, EC 1.14.11.61). Catalysed by feruloyl-CoA 6-hydroxylase: 131000327.
Scopoletin => Scopolin. UDP-glucose + Scopoletin <=> UDP + Scopolin (R03594, EC 2.4.1.128). Catalysed by scopoletin glucosyltransferase: 131000849.
3-Dehydroshikimate => 3,5-Dehydroshikimate. 3-Dehydroshikimate + NADP+ <=> 3,5-Dehydroshikimate + NADPH + H+ (R12885, EC 1.1.1.25). Catalysed by 3-dehydroquinate dehydratase / shikimate dehydrogenase: 130995260, 131000507, 131026626.
Gallate => 1-O-Galloyl-beta-D-glucose. UDP-glucose + Gallate <=> UDP + 1-O-Galloyl-beta-D-glucose (R03297, EC 2.4.1.136). Catalysed by gallate 1-beta-glucosyltransferase: 131005316.
